EMBL GEMs Flavobacterium ummariense DS 12: genome-scale metabolic model of Flavobacterium ummariense DS 12
Built automatically with CarveMe from the RefSeq genome (Machado et al. 2018, PMID 30192979).

The model has 1266 reactions, 979 metabolites and 482 genes. Metabolites by compartment: cytosol 689, periplasm 160, extracellular space 130.
The model file names no subsystems; reactions are grouped by the subsystem or pathway that their identifiers have in BiGG, VMH, KEGG or MetaCyc, so a group may be only a fragment of its pathway.

Subsystems (reactions, genes):
- Exchange and demand reactions: 128, 0
- Cell Envelope Biosynthesis: 99, 33
- Cofactor and Prosthetic Group Biosynthesis: 93, 71
- Transport, Inner Membrane: 86, 27
- Nucleotide Salvage Pathway: 83, 36
- Transport, Outer Membrane Porin: 65, 2
- Glycerophospholipid metabolism: 64, 7
- Transport: 48, 24
- Lipopolysaccharide Biosynthesis / Recycling: 48, 24
- Membrane Lipid Metabolism: 42, 27
- Alternate Carbon Metabolism: 37, 29
- Transport, extracellular: 33, 21
- Inorganic Ion Transport and Metabolism: 28, 18
- Murein Recycling: 27, 12
- Purine and Pyrimidine Biosynthesis: 22, 18
- Methionine Metabolism: 20, 14
- Transport, Outer Membrane: 19, 7
- Glycolysis / Gluconeogenesis: 19, 22
- Lysine metabolism: 16, 8
- Arginine and proline metabolism: 15, 13
- Tyrosine, Tryptophan, and Phenylalanine Metabolism: 14, 9
- Citric Acid Cycle: 12, 13
- Folate Metabolism: 12, 8
- Reactions with no subsystem: 12, 7
- Threonine and Lysine Metabolism: 10, 9
- Valine, leucine, and isoleucine metabolism: 9, 7
- Cysteine Metabolism: 9, 13
- Oxidative Phosphorylation: 9, 12
- Glycine and Serine Metabolism: 8, 8
- Murein Biosynthesis: 8, 4
- Tyrosine metabolism: 7, 4
- Lipids: 7, 6
- Alanine and Aspartate Metabolism: 7, 6
- Pentose phosphate pathway: 7, 7
- Pyruvate metabolism: 6, 4
- Amino acids and related molecules: 6, 3
- 4 hydroxyphenylacetate catabolism: 5, 1
- Aromatic Compound degradation: 5, 1
- Valine, leucine and isoleucine degradation: 5, 2
- Histidine metabolism: 5, 6
- Lysine biosynthesis: 4, 3
- Amino Acid Metabolism: 4, 2
- Glutamate metabolism: 4, 4
- Nitrogen metabolism: 4, 2
- Anaplerotic Reactions: 4, 5
- Riboflavin metabolism: 3, 3
- Nucleotides and nucleic acids: 3, 3
- TCA cycle: 3, 5
- Glycerolipid metabolism: 3, 3
- Sulfur metabolism: 3, 1
- Nucleotide Metabolism: 3, 3
- Pyrimidine metabolism: 3, 3
- Sterol Biosynthesis: 3, 1
- Glyoxylate and dicarboxylate metabolism: 3, 2
- Glycine, serine, alanine, and threonine metabolism: 3, 3
- NAD Metabolism: 3, 5
- Fatty Acid Degradation: 2, 2
- Vitamins and Cofactor Biosynthesis: 2, 2
- Propanoate metabolism: 2, 4
- Redox Metabolism: 2, 2
- Purine metabolism: 2, 2
- Fatty Acid Metabolism: 2, 0
- Polyprenyl Metabolism: 2, 1
- Fatty acid activation: 2, 1
- Energy Metabolism: 2, 1
- Central Metabolism: 2, 5
- Methylglyoxal Metabolism: 2, 1
- Fatty acid synthesis: 2, 2
- Biomass and maintenance functions: 2, 3
- Gluconeogenesis: 2, 1
- Respiration: 2, 2
- Ubiquinone and other terpenoid-quinone biosynthesis: 1, 1
- Benzoate degradation: 1, 0
- Urea cycle and metabolism of amino groups: 1, 1
- Aminosugars metabolism: 1, 0
- IMP Biosynthesis: 1, 2
- Tryptophan metabolism: 1, 1
- Folate biosynthesis: 1, 1
- Phenylacetyl-CoA pathway: 1, 0
- Tetrahydrobiopterin: 1, 1
- Carbohydrates and related molecules: 1, 0
- Putative Transporters: 1, 1
- Glycine, serine and threonine metabolism: 1, 0
- One carbon pool by folate: 1, 2
- Calvin cycle/Pentose phosphate pathway: 1, 0
- Glutathione metabolism: 1, 2
- Butanoate metabolism: 1, 3
- Terpenoid backbone biosynthesis: 1, 1
- Fatty acid elongation: 1, 2
- Channel-type facilitator: 1, 6
- 1 2 Propanediol Catabolism: 1, 0
- Other: 1, 0
- Nitrite metabolism: 1, 1
- Phenylalanine metabolism: 1, 0
- Homogentisate Pathway: 1, 1
- Vitamin B6 metabolism: 1, 1
- Pyridoxine Metabolism: 1, 1
- Cofactor and Prosthetic Group Metabolism: 1, 3
- Aminosugar metabolism: 1, 1

Biomass reaction Biomass reaction: 0.000215957 10-Formyltetrahydrofolate + 0.497466 L-Alanine + 0.000215957 S-Adenosyl-L-methionine + 0.286451 L-Arginine + 0.233442 L-Asparagine + 0.233442 L-Aspartate + 52.4155 ATP + 0.00504062 Calcium + 0.00504062 Chloride + 0.000557809 Coenzyme A + 9.68419e-05 Co2+ + 0.129292 CTP + 0.000686609 Cu2+ + 0.0886878 L-Cysteine + 0.0253397 DATP + 0.0261638 DCTP + 0.0261638 DGTP + 0.0253397 DTTP + 0.000215957 Flavin adenine dinucleotide oxidized + 0.00650293 Fe2+ + 0.00756142 Fe3+ + 0.254849 L-Glutamine + 0.254849 L-Glutamate + 0.59329 Glycine + 0.208303 GTP + 47.0666 H2O + 0.0917461 L-Histidine + 0.281354 L-Isoleucine + 0.189029 Potassium + 0.436303 L-Leucine + 0.332324 L-Lysine + 0.148832 L-Methionine + 0.00840103 Magnesium + 0.000215957 5,10-Methylenetetrahydrofolate + 0.000669178 Mn2+ + 9.68419e-05 Menaquinol 8 + 0.00177318 Nicotinamide adenine dinucleotide + 0.000432883 Nicotinamide adenine dinucleotide phosphate + 0.179414 L-Phenylalanine + 0.214074 L-Proline + 0.000215957 Pyridoxal 5'-phosphate + 0.000215957 Riboflavin + 0.208977 L-Serine + 0.004201 Sulfate + 0.000215957 5,6,7,8-Tetrahydrofolate + 0.000215957 Thiamine diphosphate + 0.245675 L-Threonine + 0.0550478 L-Tryptophan + 0.133541 L-Tyrosine + 0.0968419 Undecaprenyl-diphospho-N-acetylmuramoyl-(N-acetylglucosamine)-L-ala-D-glu-meso-2,6-diaminopimeloyl-D-ala-D-ala + 0.139553 UTP + 0.409798 L-Valine + 0.000330231 Zinc => 52.2462 ADP + 52.2462 H+ + 52.242 Phosphate + 0.749462 Diphosphate